Chorismate biosynthesis in Weissella paramesenteroides ATCC 33313

Class: Metabolic intermediate biosynthesis. Proteins placed by automatic annotation (unreviewed entries).

Sub-pathway: chorismate from D-erythrose 4-phosphate and phosphoenolpyruvate
Step 2 of 7: 3-dehydroquinate synthase (EC 4.2.3.4). Genes: aroB (HMPREF0877_1718, C5RCM2)
  7-phospho-2-dehydro-3-deoxy-D-arabino-heptonate = 3-dehydroquinate + phosphate [RHEA:21968]
Step 3 of 7: 3-dehydroquinate dehydratase (EC 4.2.1.10). Genes: aroD (HMPREF0877_1714, C5RCL8)
  3-dehydroquinate = 3-dehydroshikimate + H2O [RHEA:21096]
Step 4 of 7: shikimate dehydrogenase (NADP(+)) (EC 1.1.1.25). Genes: aroE (HMPREF0877_1720, C5RCM4)
  shikimate + NADP(+) = 3-dehydroshikimate + NADPH + H(+) [RHEA:17737]
Step 5 of 7: shikimate kinase (EC 2.7.1.71). Genes: aroK (HMPREF0877_1715, C5RCL9)
  shikimate + ATP = 3-phosphoshikimate + ADP + H(+) [RHEA:13121]
Step 6 of 7: 3-phosphoshikimate 1-carboxyvinyltransferase (EC 2.5.1.19). Genes: aroA (HMPREF0877_1716, C5RCM0)
  3-phosphoshikimate + phosphoenolpyruvate = 5-O-(1-carboxyvinyl)-3-phosphoshikimate + phosphate [RHEA:21256]
Step 7 of 7: chorismate synthase (EC 4.2.3.5). Genes: aroC (HMPREF0877_1717, C5RCM1)
  5-O-(1-carboxyvinyl)-3-phosphoshikimate = chorismate + phosphate [RHEA:21020]
